Organism: Streptomyces vietnamensis. Proteins placed by automatic annotation (unreviewed entries).

Member: N-acetylmuramic acid 6-phosphate etherase (EC 4.2.1.126). Genes: murQ (SVTN_21040, A0A0B5HWZ3)
  N-acetyl-D-muramate 6-phosphate + H2O = N-acetyl-D-glucosamine 6-phosphate + (R)-lactate [RHEA:26410]

Pathway: N-acetylmuramate degradation (amino-sugar metabolism) in Streptomyces vietnamensis.
